L-phenylalanine biosynthesis in Fusarium mundagurra

Class: Amino-acid biosynthesis. Proteins placed by automatic annotation (unreviewed entries).

Sub-pathway: phenylpyruvate from prephenate
Step 1 of 1: prephenate dehydratase (EC 4.2.1.51). Genes: FMUND_11755 (A0A8H5Y616)
  prephenate + H(+) = 3-phenylpyruvate + CO2 + H2O [RHEA:21648]
